A KEGG organism pathway
Organism: Borreliella bissettii (Prokaryotes > Bacteria > Spirochaetota > Borreliella)
Derived from the reference map by orthology, which does not show that the pathway is active here.
Only part of this genome's gene assignments is listed here.

Reactions:
- meso-2,6-Diaminoheptanedioate => UDP-N-acetylmuramoyl-L-alanyl-gamma-D-glutamyl-meso-2,6-diaminopimelate. ATP + UDP-N-acetylmuramoyl-L-alanyl-D-glutamate + meso-2,6-Diaminoheptanedioate <=> ADP + Orthophosphate + UDP-N-acetylmuramoyl-L-alanyl-gamma-D-glutamyl-meso-2,6-diaminopimelate (R02788, EC 6.3.2.13). Catalysed by UDP-N-acetylmuramoyl-L-alanyl-D-glutamate--2,6-diaminopimelate ligase: murE (BbiDN127_0197).
- UDP-N-acetylmuramoyl-L-alanyl-gamma-D-glutamyl-meso-2,6-diaminopimelate => UDP-N-acetylmuramoyl-L-alanyl-D-glutamyl-6-carboxy-L-lysyl-D-alanyl-D-alanine. ATP + UDP-N-acetylmuramoyl-L-alanyl-gamma-D-glutamyl-meso-2,6-diaminopimelate + D-Alanyl-D-alanine <=> ADP + Orthophosphate + UDP-N-acetylmuramoyl-L-alanyl-D-glutamyl-6-carboxy-L-lysyl-D-alanyl-D-alanine (R04617, EC 6.3.2.10). Catalysed by UDP-N-acetylmuramoyl-tripeptide--D-alanyl-D-alanine ligase: murF (BbiDN127_0304).

This pathway is Lysine biosynthesis - Borreliella bissettii.
KEGG pathway bbs00300
Class: Metabolism > Amino acid metabolism
